Coagulation pathway

Organism: Schizosaccharomyces pombe
Source: Reactome R-SPO-9769740; GO: blood coagulation (GO:0007596)

Inferred computationally, by protein orthology, from the curated human pathway; names of forms and residue numbers follow that pathway's proteins.

References, PMID: 32780936, 34110661, 29437578, 16673264, 30919939, 14697207, 30046749, 11434702, 25705426, 19691581, 15905187, 32682574, 38602463, 26603155, 36746318

Part of: Hemostasis
Child pathways:
- Regulation of clotting cascade
- Amplification and propagation of coagulation cascade

Genes (sub-pathways included) (1): pi030